A KEGG organism pathway
Organism: Cellulomonas chengniuliangii (Prokaryotes > Bacteria > Actinomycetota > Cellulomonas)
The steps and any description are KEGG's general ones. This genome's genes are matched to them by orthology.

[Reaction sequence 1]
Step 1: L-Aspartate => Iminoaspartate. L-Aspartate + Oxygen <=> Iminoaspartate + Hydrogen peroxide (R00481, EC 1.4.3.16). Catalysed by L-aspartate oxidase: NP064_02725.
Step 2: Iminoaspartate => Quinolinate. Quinolinate + 2 H2O + Orthophosphate <=> Iminoaspartate + Glycerone phosphate (R04292, EC 2.5.1.72). Catalysed by quinolinate synthase: nadA (NP064_09070).
Step 3: Quinolinate => Nicotinate D-ribonucleotide. Nicotinate D-ribonucleotide + Diphosphate + CO2 <=> Quinolinate + 5-Phospho-alpha-D-ribose 1-diphosphate (R03348, EC 2.4.2.19). Catalysed by nicotinate-nucleotide pyrophosphorylase (carboxylating): nadC (NP064_02735).
Step 4: Nicotinate D-ribonucleotide <=> Deamino-NAD+. ATP + Nicotinate D-ribonucleotide <=> Diphosphate + Deamino-NAD+ (R03005, EC 2.7.7.18). Catalysed by nicotinate-nucleotide adenylyltransferase: nadD (NP064_05635).
Step 5: Deamino-NAD+ => NAD+. ATP + Deamino-NAD+ + L-Glutamine + H2O <=> AMP + Diphosphate + NAD+ + L-Glutamate (R00257, EC 6.3.5.1). Catalysed by NAD+ synthase (glutamine-hydrolysing): NP064_06295.

[Further reactions]
* Succinate semialdehyde => Succinate. Succinate semialdehyde + NAD+ + H2O <=> Succinate + NADH + H+ (R00713, EC 1.2.1.16). Catalysed by succinate-semialdehyde dehydrogenase / glutarate-semialdehyde dehydrogenase: NP064_10110, NP064_13335.
* Succinate semialdehyde => Succinate. Succinate semialdehyde + NADP+ + H2O <=> Succinate + NADPH + H+ (R00714, EC 1.2.1.16, 1.2.1.79). Catalysed by succinate-semialdehyde dehydrogenase / glutarate-semialdehyde dehydrogenase: NP064_10110, NP064_13335.
* Nicotinate D-ribonucleotide <=> Nicotinate. Nicotinate D-ribonucleotide + Diphosphate + ADP + Orthophosphate <=> Nicotinate + 5-Phospho-alpha-D-ribose 1-diphosphate + ATP + H2O + H+ (R01724, EC 6.3.4.21). Catalysed by nicotinate phosphoribosyltransferase: NP064_11015.
* Nicotinate D-ribonucleotide => Nicotinate D-ribonucleoside. Nicotinate D-ribonucleotide + H2O <=> Nicotinate D-ribonucleoside + Orthophosphate (R03346, EC 3.1.3.5). Catalysed by 5'-nucleotidase: NP064_00975; 5'/3'-nucleotidase: NP064_01550.
* Nicotinate D-ribonucleoside <=> Nicotinate. Nicotinate D-ribonucleoside + Orthophosphate <=> Nicotinate + alpha-D-Ribose 1-phosphate + H+ (R02295, EC 2.4.2.1). Catalysed by purine-nucleoside phosphorylase: NP064_04610.
* Deamino-NAD+ => Nicotinate D-ribonucleotide. Deamino-NAD+ + H2O <=> AMP + Nicotinate D-ribonucleotide (R03004, EC 3.6.1.22). Catalysed by NAD+ diphosphatase: nudC (NP064_12940).
* Nicotinamide => Nicotinate. Nicotinamide + H2O <=> Nicotinate + Ammonia (R01268, EC 3.5.1.19). Catalysed by nicotinamidase/pyrazinamidase: NP064_03825.
* NAD+ => Nicotinamide D-ribonucleotide. NAD+ + H2O <=> AMP + Nicotinamide D-ribonucleotide (R00103, EC 3.6.1.22). Catalysed by NAD+ diphosphatase: nudC.
* Nicotinamide D-ribonucleotide <=> NAD+. ATP + Nicotinamide D-ribonucleotide <=> Diphosphate + NAD+ (R00137, EC 2.7.7.18). Catalysed by nicotinate-nucleotide adenylyltransferase: nadD.
* NAD+ => NADP+. ATP + NAD+ <=> ADP + NADP+ (R00104, EC 2.7.1.23). Catalysed by NAD+ kinase: NP064_09490.
* NAD+ => Nicotinamide. NAD+ + Histone N6-acetyl-L-lysine + H2O <=> Nicotinamide + Histone-L-lysine + O-Acetyl-ADP-ribose + H+ (R10633, EC 2.3.1.286). Catalysed by NAD-dependent protein deacetylase/lipoamidase: NP064_15030.
* NAD+ => Nicotinamide. NAD+ + Protein N6-acetyl-L-lysine + H2O <=> Nicotinamide + Protein lysine + O-Acetyl-ADP-ribose + H+ (R10634, EC 2.3.1.286). Catalysed by NAD-dependent protein deacetylase/lipoamidase: NP064_15030.
* NAD+ <=> NADP+. NADPH + NAD+ + H+ <=> NADP+ + NADH + H+ (R13176, EC 7.1.1.1). Catalysed by proton-translocating NAD(P)+ transhydrogenase subunit alpha: NP064_04070; proton-translocating NAD(P)+ transhydrogenase subunit beta: pntB (NP064_04075).
* Nicotinamide D-ribonucleotide => Nicotinate D-ribonucleotide. Nicotinamide D-ribonucleotide + H2O <=> Nicotinate D-ribonucleotide + Ammonia (R02322, EC 3.5.1.42). Catalysed by nicotinamide-nucleotide amidase: NP064_10070.
* Nicotinamide D-ribonucleotide => Nicotinamide-beta-riboside. Nicotinamide D-ribonucleotide + H2O <=> Nicotinamide-beta-riboside + Orthophosphate (R02323, EC 3.1.3.5). Catalysed by 5'-nucleotidase: NP064_00975; 5'/3'-nucleotidase: NP064_01550.
* Nicotinamide-beta-riboside <=> Nicotinamide. Nicotinamide-beta-riboside + Orthophosphate <=> Nicotinamide + alpha-D-Ribose 1-phosphate (R02294, EC 2.4.2.1). Catalysed by purine-nucleoside phosphorylase: NP064_04610.

Name of this pathway: Nicotinate and nicotinamide metabolism - Cellulomonas chengniuliangii
KEGG pathway cche00760
Class: Metabolism > Metabolism of cofactors and vitamins

[Modules complete in this genome]
* NAD biosynthesis, aspartate => quinolinate => NAD (M00115)
